miR-370-5p (seed AGGUCAC)
Macaca mulatta, TargetScanHuman 8.0

Members: mml-miR-370-5p CAGGUCACGUCUCUGCAGUUAC

Method: default predictions from seed matches in 3' UTRs; a lower score predicts stronger repression; sites lie in this species' sequence aligned to the human 3' UTR, and genes are matched by the human symbol

Cumulative weighted context++ score -0.4 or lower (33):
C6orf223, C7orf41, CACNB3, CCDC85C, CFAP263, DDIT4L, DEFB118, EGR3, ESYT2, FGF18, HAPSTR1, JMJD7-PLA2G4B, LILRA6, LOC106992276, MED8, NEURL1B, NLN, PIM3, PLEKHA3, PPP1R17, PRKCSH, PTMA, RNF152, RNF167, SCOC,
ST6GALNAC3, STX12, SZRD1, TGOLN2, TMEM139, YBX3, YPEL3, ZMAT3

Score from -0.4 to -0.2 (107):
ADGRG3, BMPR1A, LZIC, GRPEL2, LRAT, LRRFIP1, USB1, FAM180A, MYPN, C1orf95, UBE2W, FBXL16, TCOF1, SLC30A8, MIDEAS, MFSD6, USP1, B4GALT5, ZNF451, PTBP1, BBX, ETS1, NDUFA7, MAFG, PIP4P2,
ULK2, NUDC, EIF2B2, SPRED3, KLF9, ODC1, GPR155, MRFAP1, PTPN11, MATR3, NHLH1, DAAM2, FBXO28, ADAM19, DNAJC6, PON2, HIP1, CYTIP, FOXB1, CDV3, TGFA, CNKSR3, PTCH1, AP4E1, CAPN5,
SH3BP5, CDIPT, RNF24, WDTC1, LONRF3, MTF2, GPD1, TNRC6B, PDE3B, SLC22A7, POFUT1, CEP170, C17orf107, AC006132.1, NOVA1, RNF139, PPM1D, FLNB, ZNF784, PLPP7, CRY2, SMARCC1, PEX5L, CASK, KLF7,
MTMR6, REPS2, HEMK1, NAA50, MSL1, ACAA2, LIF, FAM124B, GSR, KLHL3, IP6K1, RND2, WNT7B, CTNND1, HOXA13, EFNA5, PRKACB, ACER3, SHISAL1, KPNA1, DCAF10, PBX1, CACNA2D1, NIPSNAP2, FER1L6,
GNPNAT1, ARSI, PCBD2, DIRAS1, FZD3, UBE2K, PXMP4

Score weaker than -0.2, or not scored (175):
AC174470.1, DIAPH2, NFE2L1, NECAB3, AHCYL2, BCL7A, MYH9, ZNF827, ZNF473, CRISPLD2, NADK2, PAG1, PLEKHA6, PCDH17, XIAP, GNG7, ZNF664, MCTS1, SLC16A10, STK40, HIPK2, TAF9B, TLNRD1, AHSA2, JAK3,
SGTA, IL10RA, LNX2, ABHD2, ZEB2, TAOK1, VEZF1, DCDC2, RIC3, MBD5, ANTXR2, SEPHS1, SLC6A6, PLA2G15, HHIP, ANKRD17, SRCIN1, KLHL18, CCDC120, BRPF3, AQP2, CABCOCO1, NKPD1, TFCP2L1, ABI2,
BMF, ABLIM1, NEGR1, DLGAP4, DMRTA2, TANGO2, EZH1, TMEM44, PVRL4, C2orf69, TMEM200C, MMP16, HOXD9, WASF2, TAB1, CLCN6, CDKAL1, CBFA2T2, PDCD4, ZNF646, HIVEP3, CACNA1C, SRSF1, GCC1, FZD5,
TSC22D2, TMEM120B, PCGF3, AC068987.1, SLC4A1, AJAP1, TTC39C, GPR26, KCMF1, CLYBL, LHX1, CITED2, MSRB1, IKZF4, IRF6, SCD, PLEKHO1, MMS19, SRI, GNE, CCND2, UVRAG, ADAMTS5, ATG2A, BRMS1L,
ELMOD3, PURB, ATP1A2, NXPH3, SCN1A, AGFG1, AKT3, IGF1, COL5A1, DNLZ, DAPK2, HNRNPA3, NUP37, ATL3, ZBTB16, NOX5, AP5M1, RAB3B, RASAL2, P2RX6, SFT2D2, GABPB2, NUFIP2, DMBX1, UBN2,
PTPRU, CRTAP, EIF4H, HDAC11, AZIN1, CCR7, KIAA1549L, KIF21B, KCNB1, LRFN1, CLCN3, C15orf37, TMPPE, CNNM3, TULP1, MLLT3, CELF2, MYO18A, SLC2A13, SETD9, CBX5, ATP6V0A1, ANAPC16, PSKH1, P2RY2,
TSPAN14, SLCO3A1, CDC6, PEX13, GINS4, RAD50, ANKRD52, RGS17, MME, MINK1, RAB5B, KLHDC10, PIGM, SLC24A4, CXADR, ING2, VTCN1, DCP2, WEE1, RNF214, ACOX1, FOXP4, MAPK1, DSEL, HIF3A
